Secondary metabolism > terpenoids > methylerythritol phosphate (MEP) pathway > 4-diphosphocytidyl-2-C-methyl-D-erythritol synthase
Vanilla planifolia, MapMan bin assignment (PLAZA 5.0)

Identifier: 9.1.2.4
Parent bin: Secondary metabolism > terpenoids > methylerythritol phosphate (MEP) pathway

Genes assigned to this bin (2):
- HPP92_003715
- HPP92_003721
